One subsystem of EMBL GEMs Domibacillus enclensis NIO 1016, a genome-scale metabolic model of Domibacillus enclensis NIO 1016: 8 reactions and 10 genes.
The model file names no subsystems; reactions are grouped by the subsystem or pathway that their identifiers have in BiGG, VMH, KEGG or MetaCyc, so a group may be only a fragment of its pathway.

1. D-serine dehydrogenase
   NADP+ + D-Serine ⇌ 2-Aminomalonate semialdehyde + H+ + NADPH  (cytosol)
   Genes: WP_045850913.1 or WP_052698386.1

2. L-serine dehydrogenase, EC 1.1.1.276
   NADP+ + L-Serine ⇌ 2-Aminomalonate semialdehyde + H+ + NADPH  (cytosol)
   Genes: WP_045850913.1 or WP_045851810.1 or WP_052698386.1

3. Glycerate kinase, EC 2.7.1.31
   ATP + (R)-Glycerate → D-Glycerate 2-phosphate + ADP + H+  (cytosol)
   Genes: WP_045850715.1

4. Phosphoglycerate dehydrogenase, EC 1.1.1.95
   3-Phospho-D-glycerate + NAD+ → 3-Phosphohydroxypyruvate + H+ + NADH  (cytosol)
   Genes: WP_045849340.1 or WP_045851167.1

5. Phosphoserine transaminase, EC 2.6.1.52
   3-Phosphohydroxypyruvate + L-Glutamate → 2-Oxoglutarate + O-Phospho-L-serine  (cytosol)
   Genes: WP_045851161.1

6. Phosphoserine phosphatase (L-serine), EC 3.1.3.3
   H2O + O-Phospho-L-serine → Phosphate + L-Serine  (cytosol)
   Genes: WP_045852189.1

7. Glycine hydroxymethyltransferase, reversible, EC 2.1.2.1
   L-Serine + 5,6,7,8-Tetrahydrofolate ⇌ Glycine + H2O + 5,10-Methylenetetrahydrofolate  (cytosol)
   Genes: WP_045852017.1

8. D-serine deaminase, EC 4.3.1.18
   D-Serine → Ammonium + Pyruvate  (cytosol)
   Genes: WP_045850468.1

Genes: WP_045850913.1, WP_052698386.1, WP_045852017.1, WP_045850715.1, WP_045851810.1, WP_045849340.1, WP_045851167.1, WP_045851161.1, WP_045852189.1, WP_045850468.1

Subsystem: Glycine and Serine Metabolism